Organism: Spiroplasma monobiae MQ-1. Proteins placed by automatic annotation (unreviewed entries).

Other members. Genes: efp (SMONO_v1c02960, A0A2K9LVY3)

Pathway: polypeptide chain elongation (protein biosynthesis) in Spiroplasma monobiae MQ-1.
